# Pp3c13_10830 targets

Organism: Physcomitrella patens
Source: PlantRegMap
Method: promoter scan with the factor's binding motif, no further support

Genes with the motif in their promoter (219):
Pp3c10_12290, Pp3c10_13860, Pp3c10_16540, Pp3c10_23600, Pp3c10_2770, Pp3c11_13750, Pp3c11_17710, Pp3c11_17960, Pp3c11_19840, Pp3c11_23709, Pp3c11_23720, Pp3c11_25600, Pp3c12_10460, Pp3c12_16420, Pp3c12_7900, Pp3c12_9660, Pp3c12_9670, Pp3c12_9730, Pp3c12_9756, Pp3c13_10510, Pp3c13_10520, Pp3c13_11270, Pp3c13_14620, Pp3c13_1530, Pp3c13_19570,
Pp3c13_24050, Pp3c13_3410, Pp3c13_970, Pp3c14_10430, Pp3c14_1598, Pp3c14_17270, Pp3c14_19950, Pp3c14_20750, Pp3c14_22691, Pp3c14_26200, Pp3c14_26410, Pp3c14_4160, Pp3c14_7570, Pp3c15_13120, Pp3c15_17070, Pp3c15_17090, Pp3c15_3340, Pp3c15_680, Pp3c16_10039, Pp3c16_11010, Pp3c16_12380, Pp3c16_18890, Pp3c16_22550, Pp3c16_2260, Pp3c16_5370,
Pp3c16_7170, Pp3c16_7770, Pp3c16_8940, Pp3c16_9280, Pp3c17_10050, Pp3c17_10060, Pp3c17_13260, Pp3c17_19090, Pp3c17_20270, Pp3c17_21070, Pp3c17_22609, Pp3c17_6270, Pp3c17_8990, Pp3c18_14470, Pp3c18_15480, Pp3c18_21007, Pp3c18_21010, Pp3c18_21560, Pp3c18_3460, Pp3c19_1020, Pp3c19_130, Pp3c19_13690, Pp3c19_14810, Pp3c19_14820, Pp3c19_16340,
Pp3c19_16550, Pp3c19_1820, Pp3c19_18750, Pp3c19_2000, Pp3c19_4840, Pp3c19_5620, Pp3c19_6250, Pp3c19_6320, Pp3c19_8190, Pp3c1_19610, Pp3c1_2270, Pp3c1_23760, Pp3c1_27300, Pp3c1_30660, Pp3c1_39540, Pp3c1_39550, Pp3c1_40050, Pp3c1_40650, Pp3c1_42570, Pp3c1_4500, Pp3c1_8710, Pp3c20_22440, Pp3c20_2470, Pp3c20_4100, Pp3c20_4210,
Pp3c20_4410, Pp3c20_5780, Pp3c21_10000, Pp3c21_14060, Pp3c21_18700, Pp3c21_19490, Pp3c21_19760, Pp3c21_2870, Pp3c22_23010, Pp3c22_7800, Pp3c23_13851, Pp3c23_4190, Pp3c24_1030, Pp3c24_15020, Pp3c24_15030, Pp3c24_17740, Pp3c24_2840, Pp3c24_3430, Pp3c24_5040, Pp3c24_9310, Pp3c25_5340, Pp3c25_5350, Pp3c25_540, Pp3c26_11650, Pp3c26_1520,
Pp3c26_15240, Pp3c26_15390, Pp3c26_640, Pp3c27_2050, Pp3c27_4630, Pp3c2_15860, Pp3c2_16228, Pp3c2_16240, Pp3c2_19550, Pp3c2_21540, Pp3c2_23200, Pp3c2_27350, Pp3c2_28960, Pp3c2_31280, Pp3c2_32230, Pp3c2_32550, Pp3c2_32630, Pp3c2_35940, Pp3c2_4720, Pp3c2_6640, Pp3c3_13640, Pp3c3_13650, Pp3c3_14470, Pp3c3_1830, Pp3c3_25260,
Pp3c3_25264, Pp3c3_27100, Pp3c3_28550, Pp3c3_28561, Pp3c3_3420, Pp3c3_3440, Pp3c3_34630, Pp3c3_35640, Pp3c3_35829, Pp3c3_37990, Pp3c3_5910, Pp3c4_16210, Pp3c4_16220, Pp3c4_17440, Pp3c4_17860, Pp3c4_20160, Pp3c4_2350, Pp3c4_25170, Pp3c4_7160, Pp3c5_10210, Pp3c5_19530, Pp3c5_26534, Pp3c5_28520, Pp3c5_3169, Pp3c5_5760,
Pp3c6_10360, Pp3c6_13830, Pp3c6_15040, Pp3c6_21750, Pp3c6_23430, Pp3c6_23440, Pp3c6_24510, Pp3c6_24660, Pp3c6_24680, Pp3c6_26340, Pp3c6_29260, Pp3c6_3890, Pp3c6_6480, Pp3c7_11880, Pp3c7_11890, Pp3c7_17000, Pp3c7_17990, Pp3c7_18040, Pp3c7_20320, Pp3c7_23220, Pp3c7_2800, Pp3c7_7121, Pp3c7_8680, Pp3c8_11400, Pp3c8_17000,
Pp3c8_17040, Pp3c8_22210, Pp3c8_23419, Pp3c8_24460, Pp3c8_4020, Pp3c8_5080, Pp3c9_1020, Pp3c9_1350, Pp3c9_21030, Pp3c9_23170, Pp3c9_23290, Pp3c9_9510, Pp3s30_1060, Pp3s30_750, Pp3s32_230, Pp3s34_433, Pp3s46_140, Pp3s46_150, Pp3s96_70
